(R)-pantothenate biosynthesis in Leptospira koniambonensis

Class: Cofactor biosynthesis. Proteins placed by automatic annotation (unreviewed entries).

Sub-pathway: (R)-pantoate from 3-methyl-2-oxobutanoate
Step 1 of 2: 3-methyl-2-oxobutanoate hydroxymethyltransferase (EC 2.1.2.11). Genes: panB (EHQ52_06120, A0A4R9J5Z7)
  (6R)-5,10-methylene-5,6,7,8-tetrahydrofolate + 3-methyl-2-oxobutanoate + H2O = 2-dehydropantoate + (6S)-5,6,7,8-tetrahydrofolate [RHEA:11824]
Step 2 of 2: 2-dehydropantoate 2-reductase (EC 1.1.1.169). Genes: EHQ52_05710 (A0A4R9J663)
  (R)-pantoate + NADP(+) = 2-dehydropantoate + NADPH + H(+) [RHEA:16233]

Sub-pathway: beta-alanine from L-aspartate
Step 1 of 1: aspartate 1-decarboxylase (EC 4.1.1.11). Genes: panD (EHQ52_14175, A0A4R9J6H8)
  L-aspartate + H(+) = beta-alanine + CO2 [RHEA:19497]

Sub-pathway: (R)-pantothenate from (R)-pantoate and beta-alanine
Step 1 of 1: pantoate--beta-alanine ligase (AMP-forming) (EC 6.3.2.1). Genes: panC (EHQ52_01850, A0A4R9JBN1)
  (R)-pantoate + beta-alanine + ATP = (R)-pantothenate + AMP + diphosphate + H(+) [RHEA:10912]
